Arginine and proline metabolism in Caldicellulosiruptor owensensis (strain ATCC 700167 / DSM 13100 / OL)
Subsystem of Path2Models BMID000000141715, a genome-scale metabolic model of Caldicellulosiruptor owensensis (strain ATCC 700167 / DSM 13100 / OL). It holds 35 reactions and 40 genes.
The model assigns no subsystems; reactions are grouped by the KEGG pathway of their KEGG reaction, so a group may be only a fragment of its pathway. Arrows are two-way because the pipeline did not curate directions.

1. L-Glutamate:ammonia ligase (ADP-forming) (MNXR32767_i), EC 6.3.1.2
   H(+) + L-glutamine zwitterion + ADP + phosphate <-> NH4(+) + ATP + L-glutamate  (intracellular)
   Genes: Calow_0519 or MetaCyc_GHVV_527_MONOMER

2. N2-Acetyl-L-ornithine:2-oxoglutarate aminotransferase (MNXR30610_i), EC 2.6.1.11
   2-oxoglutarate + N(2)-acetyl-L-ornithine zwitterion <-> 2-acetamido-5-oxopentanoate + L-glutamate  (intracellular)
   Genes: Calow_1581 or MetaCyc_GHVV_1618_MONOMER

3. N-acetyl-L-glutamate-5-semialdehyde:NADP+ 5-oxidoreductase (phosphrylating) (MNXR571_i), EC 1.2.1.38
   H(+) + N-acetyl-L-gamma-glutamyl phosphate(3-) + NADPH <-> 2-acetamido-5-oxopentanoate + NADP(+) + phosphate  (intracellular)
   Genes: Calow_0897 or MetaCyc_GHVV_915_MONOMER

4. L-Proline:NADP+ 5-oxidoreductase (MNXR55820_i), EC 1.5.1.2
   2 H(+) + (S)-1-pyrroline-5-carboxylate + NADPH <-> L-proline + NADP(+)  (intracellular)
   Genes: Calow_1131 or MetaCyc_GHVV_1149_MONOMER

5. trans-4-Hydroxy-L-proline:NADP+ 5-oxidoreductase (MNXR3012_i), EC 1.5.1.12, 1.5.1.2
   H(+) + H(+) + NADPH + 1-pyrroline-3-hydroxy-5-carboxylate <-> NADP(+) + trans-4-hydroxy-L-proline zwitterion  (intracellular)
   Genes: Calow_1131

6. trans-4-Hydroxy-L-proline:NAD+ 5-oxidoreductase (MNXR3011_i), EC 1.5.1.12, 1.5.1.2
   H(+) + H(+) + NADH(2-) + 1-pyrroline-3-hydroxy-5-carboxylate <-> NAD(+) + trans-4-hydroxy-L-proline zwitterion  (intracellular)
   Genes: Calow_1131

7. trans-4-Hydroxy-L-proline:(acceptor) oxidoreductase (MNXR59472_i), EC 1.5.-.-, 1.5.1.12, 1.5.99.8
   H(+) + FADH2 + 1-pyrroline-3-hydroxy-5-carboxylate <-> trans-4-hydroxy-L-proline zwitterion + FAD  (intracellular)
   Genes: Calow_1131

8. L-Proline:NAD+ 5-oxidoreductase (MNXR4062_i), EC 1.5.1.2, 1.5.99.8
   H(+) + H(+) + NADH(2-) + (S)-1-pyrroline-5-carboxylate <-> L-proline + NAD(+)  (intracellular)
   Genes: Calow_1131

9. L-glutamate:NAD+ oxidoreductase (deaminating) (MNXR32818_i), EC 1.4.1.2, 1.4.1.3, 1.4.1.4
   H2O + NAD(+) + L-glutamate <-> H(+) + NADH(2-) + NH4(+) + 2-oxoglutarate  (intracellular)
   Genes: Calow_0520 or Calow_0943

10. L-erythro-4-hydroxyglutamate:2-oxoglutarate aminotransferase (MNXR59766_i), EC 2.6.1.1, 2.6.1.23
   2-oxoglutarate + 4-hydroxy-L-glutamate(1-) <-> L-glutamate + D-4-hydroxy-2-oxoglutarate  (intracellular)
   Genes: Calow_0943

11. D-4-Hydroxy-2-oxoglutarate glyoxylate-lyase (MNXR56317_i), EC 4.1.1.3, 4.1.2.14, 4.1.3.16
   pyruvate + glyoxylate <-> D-4-hydroxy-2-oxoglutarate  (intracellular)
   Genes: Calow_1110 or Calow_1999 or Calow_2120

12. D-Aspartate:2-oxoglutarate aminotransferase (MNXR59767_i), EC 2.6.1.21
   4-hydroxy-L-glutamate(1-) + oxaloacetate <-> D-4-hydroxy-2-oxoglutarate + D-aspartate(1-)  (intracellular)
   Genes: Calow_0943

13. ATP:L-glutamate 5-phosphotransferase (MNXR32778_i), EC 2.7.2.11
   ATP + L-glutamate <-> L-gamma-glutamyl phosphate(2-) + ADP  (intracellular)
   Genes: Calow_1390 or MetaCyc_GHVV_1418_MONOMER

14. L-glutamate-5-semialdehyde:NADP+ 5-oxidoreductase (phosphorylating) (MNXR2454_i), EC 1.2.1.41
   H(+) + L-gamma-glutamyl phosphate(2-) + NADPH <-> L-glutamic 5-semialdehyde zwitterion + NADP(+) + phosphate  (intracellular)
   Genes: Calow_1389 or MetaCyc_GHVV_1417_MONOMER

15. R03314 (MNXR2453_i)
   H(+) + H2O + (S)-1-pyrroline-5-carboxylate <-> L-glutamic 5-semialdehyde zwitterion  (intracellular)

16. L-Glutamate:NADP+ oxidoreductase (deaminating) (MNXR33333_i), EC 1.4.1.13, 1.4.1.2, 1.4.1.3, 1.4.1.4
   H2O + NADP(+) + L-glutamate <-> H(+) + NH4(+) + 2-oxoglutarate + NADPH  (intracellular)
   Genes: Calow_0520 or Calow_0943 or MetaCyc_GHVV_2135_MONOMER

17. L-Glutamine amidohydrolase (MNXR32746_i), EC 1.4.1.13, 1.4.7.1, 3.5.1.2, 3.5.1.38, 4.3.3.6, 6.3.5.4, 6.3.5.5
   H2O + L-glutamine zwitterion <-> NH4(+) + L-glutamate  (intracellular)
   Genes: Calow_0519 or MetaCyc_GHVV_1184_MONOMER or MetaCyc_GHVV_1345_MONOMER or MetaCyc_GHVV_1346_MONOMER or MetaCyc_GHVV_1344_MONOMER or MetaCyc_GHVV_2135_MONOMER

18. acetyl-CoA:L-glutamate N-acetyltransferase (MNXR30582_i), EC 2.1.4.1, 2.3.1.1
   H(+) + CoA + N-acetyl-L-glutamate(2-) <-> acetyl-CoA(4-) + L-glutamate  (intracellular)
   Genes: MetaCyc_GHVV_914_MONOMER

19. ATP:carbamate phosphotransferase (MNXR1064_i), EC 2.7.2.2
   2 H(+) + carbamoyl phosphate(2-) + ADP <-> CO(2) + NH4(+) + ATP  (intracellular)

20. S-adenosyl-L-methionine carboxy-lyase [(5-deoxy-5-adenosyl)(3-aminopropyl)methylsulfonium-forming] (MNXR484_i), EC 4.1.1.50
   H(+) + S-adenosyl-L-methionine <-> CO(2) + S-adenosylmethioninaminium  (intracellular)
   Genes: Calow_1812 or MetaCyc_GHVV_1855_MONOMER

21. S-adenosylmethioninamine:putrescine 3-aminopropyltransferase (MNXR4892_i), EC 2.5.1.16
   H(+) + spermidine(3+) + 5'-S-methyl-5'-thioadenosine <-> putrescine + S-adenosylmethioninaminium  (intracellular)
   Genes: Calow_1105 or MetaCyc_GHVV_1123_MONOMER

22. S-adenosylmethioninamine:spermidine 3-aminopropyltransferase (MNXR4895_i), EC 2.5.1.16, 2.5.1.22
   H(+) + 5'-S-methyl-5'-thioadenosine + spermine(4+) <-> spermidine(3+) + S-adenosylmethioninaminium  (intracellular)
   Genes: Calow_1105

23. Agmatine amidinohydrolase (MNXR558_i), EC 3.5.3.11
   H2O + agmatinium(2+) <-> urea + putrescine  (intracellular)
   Genes: Calow_1106 or MetaCyc_GHVV_1124_MONOMER

24. Carbon-dioxide:ammonia ligase (ADP-forming,carbamate-phosphorylating) (MNXR6370_i), EC 6.3.4.16
   3 H(+) + carbamoyl phosphate(2-) + 2 ADP + phosphate <-> CO(2) + NH4(+) + H2O + 2 ATP  (intracellular)
   Genes: MetaCyc_GHVV_1184_MONOMER or MetaCyc_GHVV_1345_MONOMER or MetaCyc_GHVV_1346_MONOMER

25. L-arginine carboxy-lyase (agmatine-forming) (MNXR778_i), EC 4.1.1.19
   H(+) + L-argininium(1+) <-> CO(2) + agmatinium(2+)  (intracellular)
   Genes: MetaCyc_GHVV_1779_MONOMER

26. 4-Guanidinobutanamide amidohydrolase (MNXR55041_i), EC 3.5.1.4
   H2O + 4-guanidiniumylbutanamide(1+) <-> 4-guanidinobutanoic acid zwitterion + NH4(+)  (intracellular)
   Genes: MetaCyc_GHVV_620_MONOMER

27. N-(omega)-Hydroxyarginine,NADPH:oxygen oxidoreductase (nitric-oxide-forming) (MNXR55775_i), EC 1.14.13.165, 1.14.13.39
   H(+) + 2 H2O + 2 L-citrulline zwitterion + 2 nitric oxide + NADP(+) <-> 2 H(+) + 2 N(omega)-hydroxyarginine + 2 dioxygen + NADPH  (intracellular)
   Genes: MetaCyc_GHVV_1232_MONOMER

28. L-Arginine,NADPH:oxygen oxidoreductase (N-(omega)-hydroxyarginine-forming) (MNXR55774_i), EC 1.14.13.165, 1.14.13.39
   H(+) + dioxygen + NADPH + L-argininium(1+) <-> H(+) + N(omega)-hydroxyarginine + H2O + NADP(+)  (intracellular)
   Genes: MetaCyc_GHVV_1232_MONOMER

29. L-Arginine,NADPH:oxygen oxidoreductase (nitric-oxide-forming) (MNXR7577_i), EC 1.14.13.165, 1.14.13.39
   4 H2O + 2 L-citrulline zwitterion + 2 nitric oxide + 3 NADP(+) <-> H(+) + 4 dioxygen + 3 NADPH + 2 L-argininium(1+)  (intracellular)
   Genes: MetaCyc_GHVV_1232_MONOMER

30. 2-(Nomega-L-arginino)succinate arginine-lyase (fumarate-forming) (MNXR782_i), EC 4.3.2.1
   L-argininium(1+) + fumarate(2-) <-> (N(omega)-L-arginino)succinate(1-)  (intracellular)
   Genes: Calow_1039 or MetaCyc_GHVV_1057_MONOMER

31. L-Citrulline:L-aspartate ligase (AMP-forming) (MNXR783_i), EC 6.3.4.5
   H(+) + diphosphate(3-) + AMP + (N(omega)-L-arginino)succinate(1-) <-> L-citrulline zwitterion + ATP + L-aspartate(1-)  (intracellular)
   Genes: Calow_1040 or MetaCyc_GHVV_1058_MONOMER

32. Carbamoyl-phosphate:L-ornithine carbamoyltransferase (MNXR3940_i), EC 2.1.3.3
   H(+) + L-citrulline zwitterion + phosphate <-> L-ornithinium(1+) + carbamoyl phosphate(2-)  (intracellular)
   Genes: Calow_1320 or MetaCyc_GHVV_1347_MONOMER

33. N2-Acetyl-L-ornithine amidohydrolase (MNXR437_i), EC 3.5.1.14, 3.5.1.16
   H2O + N(2)-acetyl-L-ornithine zwitterion <-> L-ornithinium(1+) + acetate  (intracellular)
   Genes: MetaCyc_GHVV_665_MONOMER

34. L-proline:(acceptor) oxidoreductase (MNXR56693_i), EC 1.5.99.8
   H(+) + AH2 + (S)-1-pyrroline-5-carboxylate <-> L-proline + an oxidized electron acceptor  (intracellular)
   Genes: Calow_1131

35. ATP:N-acetyl-L-glutamate 5-phosphotransferase (MNXR382_i), EC 2.7.2.8
   ATP + N-acetyl-L-glutamate(2-) <-> N-acetyl-L-gamma-glutamyl phosphate(3-) + ADP  (intracellular)
   Genes: Calow_0896 or MetaCyc_GHVV_914_MONOMER